# Porphyrin metabolism - Litchfieldia suaedae
KEGG pathway csua00860
Organism: Litchfieldia suaedae (Prokaryotes > Bacteria > Bacilli > Litchfieldia)
Genes are placed on KEGG's reference pathway by orthology. The organism may not use every step.
Class: Metabolism > Metabolism of cofactors and vitamins

[Heme biosynthesis, plants and bacteria, glutamate => heme (module M00121, complete in this genome)]
1) L-Glutamate => L-Glutamyl-tRNA(Glu). tRNA(Glu) + L-Glutamate + ATP <=> L-Glutamyl-tRNA(Glu) + Diphosphate + AMP (R05578, EC 6.1.1.17). Catalysed by glutamyl-tRNA synthetase: IM538_13135.
2) L-Glutamyl-tRNA(Glu) => (S)-4-Amino-5-oxopentanoate. L-Glutamyl-tRNA(Glu) + NADPH + H+ <=> (S)-4-Amino-5-oxopentanoate + tRNA(Glu) + NADP+ (R04109, EC 1.2.1.70). Catalysed by glutamyl-tRNA reductase: IM538_18190.
3) (S)-4-Amino-5-oxopentanoate => 5-Aminolevulinate. 5-Aminolevulinate <=> (S)-4-Amino-5-oxopentanoate (R02272, EC 5.4.3.8). Catalysed by glutamate-1-semialdehyde 2,1-aminomutase: IM538_02730, hemL (IM538_18165).
4) 5-Aminolevulinate => Porphobilinogen. 2 5-Aminolevulinate <=> Porphobilinogen + 2 H2O (R00036, EC 4.2.1.24). Catalysed by porphobilinogen synthase: hemB (IM538_18170).
5) Porphobilinogen => Hydroxymethylbilane. 4 Porphobilinogen + H2O <=> Hydroxymethylbilane + 4 Ammonia (R00084, EC 2.5.1.61). Catalysed by hydroxymethylbilane synthase: hemC (IM538_18180).
6) Hydroxymethylbilane => Uroporphyrinogen III. Hydroxymethylbilane <=> Uroporphyrinogen III + H2O (R03165, EC 4.2.1.75). Catalysed by uroporphyrinogen-III synthase: IM538_18175; uroporphyrinogen III methyltransferase / synthase: cobA (IM538_02105).
7) Uroporphyrinogen III => Coproporphyrinogen III. Uroporphyrinogen III <=> Coproporphyrinogen III + 4 CO2 (R03197, EC 4.1.1.37). Catalysed by uroporphyrinogen decarboxylase: hemE (IM538_04700).
8) Coproporphyrinogen III => Protoporphyrinogen IX. Coproporphyrinogen III + 2 S-Adenosyl-L-methionine <=> Protoporphyrinogen IX + 2 CO2 + 2 L-Methionine + 2 5'-Deoxyadenosine (R06895, EC 1.3.98.3). Catalysed by oxygen-independent coproporphyrinogen III oxidase: IM538_04425, IM538_17530.
9) Protoporphyrinogen IX => Protoporphyrin. Protoporphyrinogen IX + 3 Oxygen <=> Protoporphyrin + 3 Hydrogen peroxide (R03222, EC 1.3.3.4). Catalysed by protoporphyrinogen/coproporphyrinogen III oxidase: hemG (IM538_01840), hemY (IM538_04710).
10) Protoporphyrin => Heme. Protoporphyrin + Fe2+ <=> Heme + 2 H+ (R00310, EC 4.98.1.1). Catalysed by protoporphyrin/coproporphyrin ferrochelatase: hemH (IM538_04705).

[Heme biosynthesis, bacteria, glutamyl-tRNA => coproporphyrin III => heme (module M00926, complete in this genome)]
1) L-Glutamyl-tRNA(Glu) => (S)-4-Amino-5-oxopentanoate. Reaction R04109 (IM538_18190), as in step 2 of module M00121.
2) (S)-4-Amino-5-oxopentanoate => 5-Aminolevulinate. Reaction R02272 (IM538_02730, hemL), as in step 3 of module M00121.
3) 5-Aminolevulinate => Porphobilinogen. Reaction R00036 (hemB), as in step 4 of module M00121.
4) Porphobilinogen => Hydroxymethylbilane. Reaction R00084 (hemC), as in step 5 of module M00121.
5) Hydroxymethylbilane => Uroporphyrinogen III. Reaction R03165 (IM538_18175, cobA), as in step 6 of module M00121.
6) Uroporphyrinogen III => Coproporphyrinogen III. Reaction R03197 (hemE), as in step 7 of module M00121.
7) Coproporphyrinogen III => Coproporphyrin III. Coproporphyrinogen III + 3 Oxygen <=> Coproporphyrin III + 3 Hydrogen peroxide (R04178, EC 1.3.3.15). Catalysed by protoporphyrinogen/coproporphyrinogen III oxidase: hemG, hemY.
8) Coproporphyrin III => Fe-coproporphyrin III. Fe-coproporphyrin III + 2 H+ <=> Coproporphyrin III + Fe2+ (R11329, EC 4.99.1.9). Catalysed by protoporphyrin/coproporphyrin ferrochelatase: hemH.
9) Fe-coproporphyrin III => Heme. Fe-coproporphyrin III + 2 Hydrogen peroxide <=> Heme + 2 CO2 + 4 H2O (R11522, EC 1.3.98.5). Catalysed by hydrogen peroxide-dependent heme synthase: IM538_22885.

[Siroheme biosynthesis, glutamyl-tRNA => siroheme (module M00846, partly present)]
1) L-Glutamyl-tRNA(Glu) => (S)-4-Amino-5-oxopentanoate. Reaction R04109 (IM538_18190), as in step 2 of module M00121.
2) (S)-4-Amino-5-oxopentanoate => 5-Aminolevulinate. Reaction R02272 (IM538_02730, hemL), as in step 3 of module M00121.
3) 5-Aminolevulinate => Porphobilinogen. Reaction R00036 (hemB), as in step 4 of module M00121.
4) Porphobilinogen => Hydroxymethylbilane. Reaction R00084 (hemC), as in step 5 of module M00121.
5) Hydroxymethylbilane => Uroporphyrinogen III. Reaction R03165 (IM538_18175, cobA), as in step 6 of module M00121.
6) Uroporphyrinogen III => Precorrin 2. 2 S-Adenosyl-L-methionine + Uroporphyrinogen III <=> 2 S-Adenosyl-L-homocysteine + Precorrin 2 (R03194, EC 2.1.1.107). Catalysed by uroporphyrinogen III methyltransferase / synthase: cobA.
7) Precorrin 2 => Sirohydrochlorin. Precorrin 2 + NAD+ <=> Sirohydrochlorin + NADH + H+ (R03947, EC 1.3.1.76). Catalysed by precorrin-2 dehydrogenase: IM538_02115.
8) Sirohydrochlorin => Siroheme. Reaction R02864. No gene is listed for this step.

[Further reactions]
Cob(II)yrinate a,c diamide => Adenosyl cobyrinate a,c diamide. 2 ATP + 2 Cob(II)yrinate a,c diamide + [Reduced NADPH---hemoprotein reductase] <=> 2 Triphosphate + 2 Adenosyl cobyrinate a,c diamide + [Oxidized NADPH---hemoprotein reductase] (R12184, EC 2.5.1.17). Catalysed by cob(I)alamin adenosyltransferase: IM538_02745.
N1-(5-Phospho-alpha-D-ribosyl)-5,6-dimethylbenzimidazole => alpha-Ribazole. N1-(5-Phospho-alpha-D-ribosyl)-5,6-dimethylbenzimidazole + H2O <=> alpha-Ribazole + Orthophosphate (R04594, EC 3.1.3.73). Catalysed by alpha-ribazole phosphatase: IM538_14025.
Fe-coproporphyrin III => Heme. Fe-coproporphyrin III + 2 S-Adenosyl-L-methionine <=> Heme + 2 CO2 + 2 5'-Deoxyadenosine + 2 L-Methionine (R12002, EC 1.3.98.6). Catalysed by AdoMet-dependent heme synthase: IM538_05220.
Cob(I)yrinate a,c diamide => Adenosyl cobyrinate a,c diamide. Cob(I)yrinate a,c diamide + ATP <=> Adenosyl cobyrinate a,c diamide + Triphosphate (R05220, EC 2.5.1.17). Catalysed by cob(I)alamin adenosyltransferase: IM538_02745.
Uroporphyrinogen I => Coproporphyrinogen I. Uroporphyrinogen I <=> Coproporphyrinogen I + 4 CO2 (R04972, EC 4.1.1.37). Catalysed by uroporphyrinogen decarboxylase: hemE.
Fe2+ => Fe3+. Oxygen + 4 Fe2+ + 4 H+ <=> 4 Fe3+ + 2 H2O (R00078, EC 1.16.3.1). Catalysed by bacterioferritin: IM538_06535.
Heme => Heme O. Heme + H2O + trans,trans-Farnesyl diphosphate <=> Heme O + Diphosphate (R07411, EC 2.5.1.141). Catalysed by heme o synthase: IM538_10140.
Heme O => Heme A. Heme O + H2O + 2 Acceptor <=> Heme A + 2 Reduced acceptor (R07412, EC 1.17.99.9). Catalysed by heme a synthase: IM538_10135, IM538_19225.
Heme => 5-Oxo-delta-bilirubin + Fe2+. Heme + 5 Reduced acceptor + 4 Oxygen <=> 5-Oxo-delta-bilirubin + Fe2+ + Formaldehyde + 5 Acceptor + 4 H2O (R10468, EC 1.14.99.48). Catalysed by heme oxygenase (staphylobilin-producing): IM538_06905.
Cob(I)alamin => Cobamide coenzyme. ATP + Cob(I)alamin <=> Triphosphate + Cobamide coenzyme (R01492, EC 2.5.1.17). Catalysed by cob(I)alamin adenosyltransferase: IM538_02745.
Cobinamide => Adenosyl cobinamide. ATP + Cobinamide <=> Triphosphate + Adenosyl cobinamide (R07268, EC 2.5.1.17). Catalysed by cob(I)alamin adenosyltransferase: IM538_02745.

[Modules complete in this genome]
Heme biosynthesis, plants and bacteria, glutamate => heme (M00121)
Heme biosynthesis, bacteria, glutamyl-tRNA => coproporphyrin III => heme (M00926)
